Organism: Sequoiadendron giganteum
Source: MapMan bin assignment (PLAZA 5.0)

Oxygenase (5):
SEGI_01418, SEGI_14961, SEGI_00641, SEGI_28718, SEGI_10858

Multifunctional pyrophosphorylase (2):
SEGI_17681, SEGI_41147

MapMan bin: Carbohydrate metabolism > nucleotide sugar biosynthesis > UDP-D-glucuronic acid biosynthesis > myo-inositol oxidation pathway (MIOP)
Identifier: 3.13.3.2
Parent bin: Carbohydrate metabolism > nucleotide sugar biosynthesis > UDP-D-glucuronic acid biosynthesis
Child terms with annotated genes: Carbohydrate metabolism > nucleotide sugar biosynthesis > UDP-D-glucuronic acid biosynthesis > myo-inositol oxidation pathway (MIOP) > myo-inositol oxygenase (5); Carbohydrate metabolism > nucleotide sugar biosynthesis > UDP-D-glucuronic acid biosynthesis > myo-inositol oxidation pathway (MIOP) > multifunctional UDP-monosaccharide pyrophosphorylase (2)
